DUMP biosynthesis in Nonlabens ponticola

Class: Pyrimidine metabolism. Proteins placed by automatic annotation (unreviewed entries).

Sub-pathway: dUMP from dCTP (dUTP route)
Step 2 of 2: dUTP diphosphatase (EC 3.6.1.23). Genes: dut (EJ995_02875, A0A3S9MVK1)
  dUTP + H2O = dUMP + diphosphate + H(+) [RHEA:10248]
